# Base excision repair - Acholeplasma brassicae
KEGG pathway abra03410
Organism: Acholeplasma brassicae (Prokaryotes > Bacteria > Mycoplasmatota > Acholeplasma)
Genes are placed on KEGG's reference pathway by orthology. The organism may not use every step.
Class: Genetic Information Processing > Replication and repair

Base excision repair (BER) is the predominant DNA damage repair pathway for the processing of small base lesions, derived from oxidation and alkylation damages. BER is normally defined as DNA repair initiated by lesion-specific DNA glycosylases and completed by either of the two sub-pathways: short-patch BER where only one nucleotide is replaced and long-patch BER where 2-13 nucleotides are replaced. Each sub-pathway of BER relies on the formation of protein complexes that assemble at the site of the DNA lesion and facilitate repair in a coordinated fashion. This process of complex formation appears to provide an increase in specificity and efficiency to the BER pathway, thereby facilitating the maintenance of genome integrity by preventing the accumulation of highly toxic repair intermediates.

## Genes
- BN85303570: Endonuclease III [K10773; EC 3.2.2.-, 4.2.99.18]
- ung (BN85313430): Uracil-DNA glycosylase [K03648; EC 3.2.2.27]
- mutY (BN85307600): A/G-specific adenine DNA glycosylase [K03575; EC 3.2.2.31]
- mutM (BN85306410): Formamidopyrimidine-DNA glycosylase (Fapy-DNA glycosylase) [K10563; EC 3.2.2.23, 4.2.99.18]
- nfo (BN85311120): Endodeoxyribonuclease IV [K01151; EC 3.1.21.2]
- polA (BN85306400): DNA polymerase I [K02335; EC 2.7.7.7]
- ligA (BN85315970): DNA ligase [K01972; EC 6.5.1.2]
